(R)-pantothenate biosynthesis in Flagellimonas maritima

Class: Cofactor biosynthesis. Proteins placed by automatic annotation (unreviewed entries).

Sub-pathway: (R)-pantoate from 3-methyl-2-oxobutanoate
Step 1 of 2: 3-methyl-2-oxobutanoate hydroxymethyltransferase (EC 2.1.2.11). Genes: panB (HME9304_03355, A0A2Z4LWW6)
  (6R)-5,10-methylene-5,6,7,8-tetrahydrofolate + 3-methyl-2-oxobutanoate + H2O = 2-dehydropantoate + (6S)-5,6,7,8-tetrahydrofolate [RHEA:11824]

Sub-pathway: beta-alanine from L-aspartate
Step 1 of 1: aspartate 1-decarboxylase (EC 4.1.1.11). Genes: panD (HME9304_01206, A0A2Z4LQW2)
  L-aspartate + H(+) = beta-alanine + CO2 [RHEA:19497]

Sub-pathway: (R)-pantothenate from (R)-pantoate and beta-alanine
Step 1 of 1: pantoate--beta-alanine ligase (AMP-forming) (EC 6.3.2.1). Genes: panC (HME9304_01205, A0A2Z4LQS8)
  (R)-pantoate + beta-alanine + ATP = (R)-pantothenate + AMP + diphosphate + H(+) [RHEA:10912]
